Protein modification > phosphorylation > TKL protein kinase superfamily > receptor-like protein kinase (RLCK-XV)
Physcomitrium patens, MapMan bin assignment (MapMan store resource 542)

Identifier: 18.4.1.44
Parent bin: Protein modification > phosphorylation > TKL protein kinase superfamily

Genes assigned to this bin (4):
pp3c10_14420v3.1, pp3c6_18190v3.1, pp3c27_5080v3.1, pp3c3_19080v3.1
